Organism: Homo sapiens
Evidence: text mining, prediction, high-throughput screens or automatic expansion of pathway diagrams; not curated as such by hand

Text-mined or predicted regulation:
MITF (Microphthalmia-associated transcription factor) induces transcription of [this gene product] [ExTRI, PAZAR, DoRothEA confidence D; PMID 8749302]
Transcription factors without a cited paper, each regulates transcription of [this gene product]: ATF2, LYL1 [ARACNe-GTEx, ReMap, DoRothEA confidence C]; BATF, BCL11A, JUNB, NFKB1, NFKB2, OTX2, PAX5, RELB, RUNX3, STAT5B, TBX21, TERF1 [ReMap, DoRothEA confidence D]; CTCF, E2F1, ETS1, FOXA1, GATA2, GATA3, PRDM14, RUNX1, STAT1, TAL1, TP53 [PAZAR, DoRothEA confidence D]; SOX2 [JASPAR, PAZAR, DoRothEA confidence C]

Target: GNG2
Identifier: P59768
Protein name: Guanine nucleotide-binding protein G(I)/G(S)/G(O) subunit gamma-2